D-Arabinose Degradation I (PW348963)

Organism: Providencia alcalifaciens DSM 30120
Category: Metabolic
Propagated by homology from PW002038

Description:
Wild-Type E.coli K-12 can not directly use D-arabinose as a sole source of carbon and energy; hence, E.coli uses the enzymes of the fucose degradation pathway to degrade D-arabinose for further utilization. D-arabinose can be metabolized to form dihydroxy-acetone phosphate for entering the central metabolism. Glycolaldehyde can be further catalyzed to form glycolic acid by lactaldehyde dehydrogenase.

Compounds and other labels in the diagram:
Adenosine monophosphate; Adenosine triphosphate; Carbohydrate; D-arabinopyranose; D-Ribulose; D-Ribulose-1-phosphate; Glycerone phosphate; Glycolaldehyde; Glycolic acid; Hydrogen Ion; NAD; NADH; Protein; Water